MapMan bin: Protein translocation > chloroplast > thylakoid membrane Sec1 translocation system > component SecA1
Species: Chlamydomonas reinhardtii
Database: MapMan bin assignment (PLAZA 5.0)
Identifier: 23.1.5.1
Parent bin: Protein translocation > chloroplast > thylakoid membrane Sec1 translocation system

Genes assigned to this bin (1):
- CHLRE_12g517900v5 (uncharacterized protein)
